alpha-Linolenic acid metabolism - Andrographis paniculata
KEGG pathway apan00592
Organism: Andrographis paniculata (Eukaryotes > Plants > Eudicots > Acanthus family)
Projected from a reference pathway through KEGG orthologs, so not all of it need apply to this organism.
Class: Metabolism > Lipid metabolism

Jasmonic acid biosynthesis (module M00113, complete in this genome)
(1) (9Z,12Z,15Z)-Octadecatrienoic acid => 13(S)-HPOT. (9Z,12Z,15Z)-Octadecatrienoic acid + Oxygen <=> 13(S)-HPOT (R07869, EC 1.13.11.12). Catalysed by lipoxygenase: 127245521, 127254321, 127258906, 127259149, 127259150, 127259151.
(2) 13(S)-HPOT => (9Z,15Z)-(13S)-12,13-Epoxyoctadeca-9,11,15-trienoic acid. 13(S)-HPOT <=> (9Z,15Z)-(13S)-12,13-Epoxyoctadeca-9,11,15-trienoic acid + H2O (R07863, EC 4.2.1.92). Catalysed by hydroperoxide dehydratase: 127246349, 127264524.
(3) (9Z,15Z)-(13S)-12,13-Epoxyoctadeca-9,11,15-trienoic acid <=> (9S,13S,15Z)-12-Oxophyto-10,15-dienoate (R03402, EC 5.3.99.6). Catalysed by allene oxide cyclase: 127242326, 127248592, 127264233.
(4) (9S,13S,15Z)-12-Oxophyto-10,15-dienoate => (9S,13S,15Z)-12-Oxo-10,11-dihydrophyto-15-enoate. (9S,13S,15Z)-12-Oxo-10,11-dihydrophyto-15-enoate + NADP+ <=> (9S,13S,15Z)-12-Oxophyto-10,15-dienoate + NADPH + H+ (R03401, EC 1.3.1.42). Catalysed by 12-oxophytodienoic acid reductase: 127252045, 127262215.
(5) (9S,13S,15Z)-12-Oxo-10,11-dihydrophyto-15-enoate => OPC8-CoA. ATP + (9S,13S,15Z)-12-Oxo-10,11-dihydrophyto-15-enoate + CoA <=> AMP + Diphosphate + OPC8-CoA (R07887, EC 6.2.1.-). Catalysed by OPC-8:0 CoA ligase 1: 127245033, 127246655, 127257114.
(6) OPC8-CoA => trans-2-Enoyl-OPC8-CoA. OPC8-CoA + FAD <=> trans-2-Enoyl-OPC8-CoA + FADH2 (R07888, EC 1.3.3.6). Catalysed by acyl-CoA oxidase: 127240284, 127240590, 127251093, 127255523, 127265897.
(7) trans-2-Enoyl-OPC8-CoA => 3-Oxo-OPC8-CoA. 3-Hydroxy-OPC8-CoA <=> trans-2-Enoyl-OPC8-CoA + H2O (R07889, EC 4.2.1.17). Catalysed by enoyl-CoA hydratase/3-hydroxyacyl-CoA dehydrogenase: 127239597, 127259360, 127266457. Alternatively: 3-Hydroxy-OPC8-CoA + NAD+ <=> 3-Oxo-OPC8-CoA + NADH + H+ (R07890, EC 1.1.1.211, 1.1.1.35). Catalysed by enoyl-CoA hydratase/3-hydroxyacyl-CoA dehydrogenase: 127239597, 127259360, 127266457.
(8) 3-Oxo-OPC8-CoA => OPC6-CoA. OPC6-CoA + Acetyl-CoA <=> CoA + 3-Oxo-OPC8-CoA (R07891, EC 2.3.1.16). Catalysed by acetyl-CoA acyltransferase 1: 127244323, 127250246, 127259206.
(9) OPC6-CoA => trans-2-Enoyl-OPC6-CoA. OPC6-CoA + FAD <=> trans-2-Enoyl-OPC6-CoA + FADH2 (R07892, EC 1.3.3.6). Catalysed by acyl-CoA oxidase: 127240284, 127240590, 127251093, 127255523, 127265897.
(10) trans-2-Enoyl-OPC6-CoA => 3-Oxo-OPC6-CoA. 3-Hydroxy-OPC6-CoA <=> trans-2-Enoyl-OPC6-CoA + H2O (R07893, EC 4.2.1.17). Catalysed by enoyl-CoA hydratase/3-hydroxyacyl-CoA dehydrogenase: 127239597, 127259360, 127266457. Alternatively: 3-Hydroxy-OPC6-CoA + NAD+ <=> 3-Oxo-OPC6-CoA + NADH + H+ (R07894, EC 1.1.1.211, 1.1.1.35). Catalysed by enoyl-CoA hydratase/3-hydroxyacyl-CoA dehydrogenase: 127239597, 127259360, 127266457.
(11) 3-Oxo-OPC6-CoA => OPC4-CoA. OPC4-CoA + Acetyl-CoA <=> CoA + 3-Oxo-OPC6-CoA (R07895, EC 2.3.1.16). Catalysed by acetyl-CoA acyltransferase 1: 127244323, 127250246, 127259206.
(12) OPC4-CoA => trans-2-Enoyl-OPC4-CoA. OPC4-CoA + FAD <=> trans-2-Enoyl-OPC4-CoA + FADH2 (R07896, EC 1.3.3.6). Catalysed by acyl-CoA oxidase: 127240284, 127240590, 127251093, 127255523, 127265897.
(13) trans-2-Enoyl-OPC4-CoA => 3-Oxo-OPC4-CoA. 3-Hydroxy-OPC4-CoA <=> trans-2-Enoyl-OPC4-CoA + H2O (R07897, EC 4.2.1.17). Catalysed by enoyl-CoA hydratase/3-hydroxyacyl-CoA dehydrogenase: 127239597, 127259360, 127266457. Alternatively: 3-Hydroxy-OPC4-CoA + NAD+ <=> 3-Oxo-OPC4-CoA + NADH + H+ (R07898, EC 1.1.1.211, 1.1.1.35). Catalysed by enoyl-CoA hydratase/3-hydroxyacyl-CoA dehydrogenase: 127239597, 127259360, 127266457.
(14) 3-Oxo-OPC4-CoA => (+)-7-Isojasmonic acid CoA. (+)-7-Isojasmonic acid CoA + Acetyl-CoA <=> CoA + 3-Oxo-OPC4-CoA (R07899, EC 2.3.1.16). Catalysed by acetyl-CoA acyltransferase 1: 127244323, 127250246, 127259206.
(15) (+)-7-Isojasmonic acid CoA => (+)-7-Isojasmonic acid. Reaction R07902. No gene is listed for this step.

Further reactions
(9Z,12Z,15Z)-Octadecatrienoic acid => 9(S)-HPOT. (9Z,12Z,15Z)-Octadecatrienoic acid + Oxygen <=> 9(S)-HPOT (R07864, EC 1.13.11.12). Catalysed by lipoxygenase: 127245521, 127254321, 127258906, 127259149, 127259150, 127259151.
9(S)-HPOT => 9,10-EOT. 9(S)-HPOT <=> 9,10-EOT + H2O (R07865, EC 4.2.1.92). Catalysed by hydroperoxide dehydratase: 127246349, 127264524.
9(S)-HPOT => 3,6-Nonadienal + 9-Oxononanoic acid. 9(S)-HPOT <=> 9-Oxononanoic acid + 3,6-Nonadienal (R07868). Catalysed by hydroperoxide lyase: 127247718.
(9Z,12Z,15Z)-Octadecatrienoic acid => 2(R)-HPOT. (9Z,12Z,15Z)-Octadecatrienoic acid + Oxygen <=> 2(R)-HPOT (R12775, EC 1.13.11.92). Catalysed by fatty acid alpha-dioxygenase: 127257822, 127258364.
13(S)-HPOT => 3-Hexenal + 12-Oxo-9(Z)-dodecenoic acid. 13(S)-HPOT <=> 12-Oxo-9(Z)-dodecenoic acid + 3-Hexenal (R07870). Catalysed by hydroperoxide lyase: 127247718.
3-Hexenal => 3-Hexenol. 3-Hexenal + NADH + H+ <=> 3-Hexenol + NAD+ (R10783, EC 1.1.1.1). Catalysed by alcohol dehydrogenase class-P: 127240439, 127246455, 127250358, 127250359, 127255204, 127264209, 127265256.
9-Hydroxy-12-oxo-10(E),15(Z)-octadecadienoic acid => 9-Hydroxy-12-oxo-15(Z)-octadecenoic acid. 9-Hydroxy-12-oxo-10(E),15(Z)-octadecadienoic acid + NADPH + H+ <=> 9-Hydroxy-12-oxo-15(Z)-octadecenoic acid + NADP+ (R12141, EC 1.3.1.-). Catalysed by chloroplastic oxoene reductase: 127252010, 127260054.
(-)-Jasmonic acid => Methyl jasmonate. S-Adenosyl-L-methionine + (-)-Jasmonic acid <=> S-Adenosyl-L-homocysteine + Methyl jasmonate (R05759, EC 2.1.1.141). Catalysed by jasmonate O-methyltransferase: 127246728.
Phosphatidylcholine => (9Z,12Z,15Z)-Octadecatrienoic acid. Phosphatidylcholine + H2O <=> 1-Acyl-sn-glycero-3-phosphocholine + (9Z,12Z,15Z)-Octadecatrienoic acid (R07859, EC 3.1.1.4). Catalysed by secretory phospholipase A2: 127239829, 127263582; TAG lipase / steryl ester hydrolase / phospholipase A2 / LPA acyltransferase: 127256749, 127264241.
Phosphatidylcholine => (9Z,12Z,15Z)-Octadecatrienoic acid. Phosphatidylcholine + H2O <=> 2-Acyl-sn-glycero-3-phosphocholine + (9Z,12Z,15Z)-Octadecatrienoic acid (R07860, EC 3.1.1.32). Catalysed by phospholipase A1: 127246823, 127252565, 127255670, 127258347; phospholipase A1: 127243858, 127244902, 127248060, 127249929.

Modules complete in this genome
Jasmonic acid biosynthesis (M00113)
